nitrate reduction II (assimilatory)

Organism: Kalanchoe fedtschenkoi
Source: KfedtschenkoiCyc enzyme list, placed on PMN pathways by enzyme name (computationally predicted pathway/genome database)

Identifier: PWY-381
Synonyms: nitrate assimilation
Pathway class: Nitrate Reduction
Evidence in the reference record: computational

Summary (from the reference record of this pathway):
In plants, nitrate is an important source of nitrogen. Nitrate assimilation begins with the uptake of nitrate from the soil by the root. Root epidermal and cortical cells are the first to actively transport nitrate into their cytosols. Nitrate then crosses the endodermis of the root and is released into the xylem. After long distance transport up the xylem, nitrate is again actively transported into the cells of the leaf. Once in the cell, nitrate can be stored in the vacuole (due to toxicity) or reduced to nitrite by the enzyme nitrate reductase (NR). Nitrite is transported into the chloroplast, where it is reduced to ammonia by nitrite reductase (NiR). The final step of the pathway is the incorporation of ammonia into glutamine by glutamine synthetase.

Reactions in order:
1. H+ + nitrate + NADH => nitrite + H2O + NAD+ (EC 1.7.1.1; NITRATE-REDUCTASE-NADH-RXN)
   enzyme: nitrate reductase, encoded by Kaladp0076s0079, Kaladp0039s0396
2. nitrite + 6 reduced ferredoxin [iron-sulfur] cluster + 8 H+ => ammonium + 2 H2O + 6 oxidized ferredoxin [iron-sulfur] cluster (EC 1.7.7.1; FERREDOXIN--NITRITE-REDUCTASE-RXN)
   enzyme: ferredoxin--nitrite reductase, encoded by Kaladp0016s0294, Kaladp0262s0035
3. ammonium + L-glutamate + ATP => H+ + L-glutamine + ADP + phosphate (EC 6.3.1.2; GLUTAMINESYN-RXN)
   enzyme: glutamine synthetase, encoded by Kaladp0076s0222, Kaladp0008s0580, Kaladp0278s0018, Kaladp0088s0112, Kaladp0055s0551, Kaladp0822s0015, Kaladp0095s0804, Kaladp0095s0806, Kaladp0039s0350, Kaladp0062s0062

Genes (14): Kaladp0076s0079, Kaladp0039s0396, Kaladp0016s0294, Kaladp0262s0035, Kaladp0076s0222, Kaladp0008s0580, Kaladp0278s0018, Kaladp0088s0112, Kaladp0055s0551, Kaladp0822s0015, Kaladp0095s0804, Kaladp0095s0806, Kaladp0039s0350, Kaladp0062s0062
